L-arginine biosynthesis in Azohydromonas caseinilytica

Class: Amino-acid biosynthesis. Proteins placed by automatic annotation (unreviewed entries).

Sub-pathway: N(2)-acetyl-L-ornithine from L-glutamate
Step 1 of 4: amino-acid N-acetyltransferase (EC 2.3.1.1). Genes: argA (HHL10_05005, A0A848F6K7)
  L-glutamate + acetyl-CoA = N-acetyl-L-glutamate + CoA + H(+) [RHEA:24292]
Step 1 of 4: amino-acid N-acetyltransferase (EC 2.3.1.1); glutamate N-acetyltransferase (EC 2.3.1.35). Genes: argJ (HHL10_21465, A0A848FI69)
  L-glutamate + acetyl-CoA = N-acetyl-L-glutamate + CoA + H(+) [RHEA:24292]
  N(2)-acetyl-L-ornithine + L-glutamate = N-acetyl-L-glutamate + L-ornithine [RHEA:15349]
Step 2 of 4: acetylglutamate kinase (EC 2.7.2.8). Genes: argB (HHL10_21590, A0A848FFE8)
  N-acetyl-L-glutamate + ATP = N-acetyl-L-glutamyl 5-phosphate + ADP [RHEA:14629]
Step 3 of 4: N-acetyl-gamma-glutamyl-phosphate reductase (EC 1.2.1.38). Genes: argC (HHL10_02860, A0A848F779)
  N-acetyl-L-glutamate 5-semialdehyde + phosphate + NADP(+) = N-acetyl-L-glutamyl 5-phosphate + NADPH + H(+) [RHEA:21588]
Step 4 of 4: acetylornithine transaminase (EC 2.6.1.11). Genes: argD (HHL10_03915, A0A848F249)
  N(2)-acetyl-L-ornithine + 2-oxoglutarate = N-acetyl-L-glutamate 5-semialdehyde + L-glutamate [RHEA:18049]

Sub-pathway: carbamoyl phosphate from bicarbonate
Step 1 of 1: carbamoyl-phosphate synthase (glutamine-hydrolyzing) (EC 6.3.5.5). Genes: carA (HHL10_10500, A0A848FB30)
  hydrogencarbonate + L-glutamine + 2 ATP + H2O = carbamoyl phosphate + L-glutamate + 2 ADP + phosphate + 2 H(+) [RHEA:18633]
  L-glutamine + H2O = L-glutamate + NH4(+) [RHEA:15889]
Step 1 of 1: carbamoyl-phosphate synthase (glutamine-hydrolyzing) (EC 6.3.5.5); carbamoyl-phosphate synthase (ammonia) (EC 6.3.4.16). Genes: carB (HHL10_10495, A0A848FAD5)
  hydrogencarbonate + L-glutamine + 2 ATP + H2O = carbamoyl phosphate + L-glutamate + 2 ADP + phosphate + 2 H(+) [RHEA:18633]
  hydrogencarbonate + NH4(+) + 2 ATP = carbamoyl phosphate + 2 ADP + phosphate + 2 H(+) [RHEA:18029]

Sub-pathway: L-arginine from L-ornithine and carbamoyl phosphate
Step 1 of 3: ornithine carbamoyltransferase (EC 2.1.3.3). Genes: argF (HHL10_03910, A0A848F630)
  carbamoyl phosphate + L-ornithine = L-citrulline + phosphate + H(+) [RHEA:19513]
Step 2 of 3: argininosuccinate synthase (EC 6.3.4.5). Genes: argG (HHL10_28940, A0A848FMM8)
  L-citrulline + L-aspartate + ATP = 2-(N(omega)-L-arginino)succinate + AMP + diphosphate + H(+) [RHEA:10932]
Step 3 of 3: argininosuccinate lyase (EC 4.3.2.1). Genes: argH (HHL10_03490, A0A848F5T6)
  2-(N(omega)-L-arginino)succinate = fumarate + L-arginine [RHEA:24020]

Not placed at a step:
Other members. Genes: HHL10_08170 (A0A848F9P4)
